Folate biosynthesis - Xanthomonas bundabergensis
KEGG pathway xbn00790
Organism: Xanthomonas bundabergensis (Prokaryotes > Bacteria > other Gammaproteobacteria > Xanthomonas)
Genes are placed on KEGG's reference pathway by orthology. The organism may not use every step.
Only part of this genome's gene assignments is listed here.
Class: Metabolism > Metabolism of cofactors and vitamins

PreQ1 biosynthesis, GTP => 7-Aminomethyl-7-deazaguanine (module M00988, complete in this genome)
1. GTP => Formamidopyrimidine nucleoside triphosphate. GTP + H2O <=> Formamidopyrimidine nucleoside triphosphate (R00428, EC 3.5.4.16). Catalysed by GTP cyclohydrolase IA: folE (AB3X10_00820); GTP cyclohydrolase IB: folE2 (AB3X10_12700).
2. Formamidopyrimidine nucleoside triphosphate => 2,5-Diaminopyrimidine nucleoside triphosphate. Formamidopyrimidine nucleoside triphosphate + H2O <=> 2,5-Diaminopyrimidine nucleoside triphosphate + Formate (R05046, EC 3.5.4.16). Catalysed by GTP cyclohydrolase IA: folE; GTP cyclohydrolase IB: folE2.
3. 2,5-Diaminopyrimidine nucleoside triphosphate <=> 2,5-Diamino-6-(5'-triphosphoryl-3',4'-trihydroxy-2'-oxopentyl)-amino-4-oxopyrimidine (R05048, EC 3.5.4.16). Catalysed by GTP cyclohydrolase IA: folE; GTP cyclohydrolase IB: folE2.
4. 2,5-Diamino-6-(5'-triphosphoryl-3',4'-trihydroxy-2'-oxopentyl)-amino-4-oxopyrimidine => 7,8-Dihydroneopterin 3'-triphosphate. 7,8-Dihydroneopterin 3'-triphosphate + H2O <=> 2,5-Diamino-6-(5'-triphosphoryl-3',4'-trihydroxy-2'-oxopentyl)-amino-4-oxopyrimidine (R04639, EC 3.5.4.16). Catalysed by GTP cyclohydrolase IA: folE; GTP cyclohydrolase IB: folE2.
5. 7,8-Dihydroneopterin 3'-triphosphate => 6-Carboxy-5,6,7,8-tetrahydropterin. 7,8-Dihydroneopterin 3'-triphosphate + H2O <=> 6-Carboxy-5,6,7,8-tetrahydropterin + Acetaldehyde + Triphosphate (R09959, EC 4.1.2.50). Catalysed by 6-pyruvoyltetrahydropterin/6-carboxytetrahydropterin synthase: queD (AB3X10_19225).
6. 6-Carboxy-5,6,7,8-tetrahydropterin => 7-Carboxy-7-carbaguanine. 6-Carboxy-5,6,7,8-tetrahydropterin <=> 7-Carboxy-7-carbaguanine + Ammonia (R10002, EC 4.3.99.3). Catalysed by 7-carboxy-7-deazaguanine synthase: queE (AB3X10_06180).
7. 7-Carboxy-7-carbaguanine => 7-Cyano-7-carbaguanine. 2 ATP + Ammonia + 7-Carboxy-7-carbaguanine <=> 2 AMP + 2 Diphosphate + 7-Cyano-7-carbaguanine (R09978, EC 6.3.4.20). Catalysed by 7-cyano-7-deazaguanine synthase: queC (AB3X10_06185).
8. 7-Cyano-7-carbaguanine => 7-Aminomethyl-7-carbaguanine. 7-Aminomethyl-7-carbaguanine + 2 NADP+ <=> 7-Cyano-7-carbaguanine + 2 NADPH + 2 H+ (R07605, EC 1.7.1.13). Catalysed by 7-cyano-7-deazaguanine reductase: queF (AB3X10_02920).

Tetrahydrofolate biosynthesis, GTP => THF (module M00126, partly present)
1. GTP => Formamidopyrimidine nucleoside triphosphate. Reaction R00428 (folE, folE2), as in step 1 of module M00988.
2. Formamidopyrimidine nucleoside triphosphate => 2,5-Diaminopyrimidine nucleoside triphosphate. Reaction R05046 (folE, folE2), as in step 2 of module M00988.
3. 2,5-Diaminopyrimidine nucleoside triphosphate => 2,5-Diamino-6-(5'-triphosphoryl-3',4'-trihydroxy-2'-oxopentyl)-amino-4-oxopyrimidine. Reaction R05048 (folE, folE2), as in step 3 of module M00988.
4. 2,5-Diamino-6-(5'-triphosphoryl-3',4'-trihydroxy-2'-oxopentyl)-amino-4-oxopyrimidine => 7,8-Dihydroneopterin 3'-triphosphate. Reaction R04639 (folE, folE2), as in step 4 of module M00988.
5. 7,8-Dihydroneopterin 3'-triphosphate => Dihydroneopterin phosphate. Reaction R04638.
6. Dihydroneopterin phosphate => 7,8-Dihydroneopterin. Reaction R04621.
7. 7,8-Dihydroneopterin => 6-(Hydroxymethyl)-7,8-dihydropterin. 7,8-Dihydroneopterin <=> Glycolaldehyde + 6-(Hydroxymethyl)-7,8-dihydropterin (R03504, EC 4.1.2.25). Catalysed by 7,8-dihydroneopterin aldolase/epimerase/oxygenase: folB (AB3X10_02750).
8. 6-(Hydroxymethyl)-7,8-dihydropterin => 6-Hydroxymethyl-7,8-dihydropterin diphosphate. ATP + 6-(Hydroxymethyl)-7,8-dihydropterin <=> AMP + 6-Hydroxymethyl-7,8-dihydropterin diphosphate (R03503, EC 2.7.6.3). Catalysed by 2-amino-4-hydroxy-6-hydroxymethyldihydropteridine diphosphokinase: folK (AB3X10_04025), folK (AB3X10_12685).
9. From the product of step 7: 6-(Hydroxymethyl)-7,8-dihydropterin => Dihydropteroate. 6-(Hydroxymethyl)-7,8-dihydropterin + 4-Aminobenzoate <=> Dihydropteroate + H2O (R03066, EC 2.5.1.15). Catalysed by dihydropteroate synthase: folP (AB3X10_13215).
10. From the product of step 8: 6-Hydroxymethyl-7,8-dihydropterin diphosphate => Dihydropteroate. 6-Hydroxymethyl-7,8-dihydropterin diphosphate + 4-Aminobenzoate <=> Diphosphate + Dihydropteroate (R03067, EC 2.5.1.15). Catalysed by dihydropteroate synthase: folP.
11. Dihydropteroate => Dihydrofolate. ATP + Dihydropteroate + L-Glutamate <=> ADP + Orthophosphate + Dihydrofolate (R02237, EC 6.3.2.12, 6.3.2.17). Catalysed by dihydrofolate synthase / folylpolyglutamate synthase: folC (AB3X10_17330).
12. Dihydrofolate <=> Tetrahydrofolate. Reaction R00936 or R00939.

Further reactions
  GTP => 2,5-Diamino-6-(5-phospho-D-ribosylamino)pyrimidin-4(3H)-one. GTP + 4 H2O <=> Formate + 2,5-Diamino-6-(5-phospho-D-ribosylamino)pyrimidin-4(3H)-one + 2 Orthophosphate (R00425, EC 3.5.4.25). Catalysed by GTP cyclohydrolase II: ribA (AB3X10_03165); 3,4-dihydroxy 2-butanone 4-phosphate synthase / GTP cyclohydrolase II: ribB (AB3X10_18655).
  7,8-Dihydroneopterin 3'-triphosphate => 6-Pyruvoyltetrahydropterin. 7,8-Dihydroneopterin 3'-triphosphate <=> 6-Pyruvoyltetrahydropterin + Triphosphate (R04286, EC 4.2.3.12). Catalysed by 6-pyruvoyltetrahydropterin/6-carboxytetrahydropterin synthase: queD.
  GTP => (8S)-3',8-Cyclo-7,8-dihydroguanosine 5'-triphosphate. GTP + S-Adenosyl-L-methionine + Reduced acceptor <=> (8S)-3',8-Cyclo-7,8-dihydroguanosine 5'-triphosphate + 5'-Deoxyadenosine + L-Methionine + Acceptor (R09394, EC 4.1.99.22). Catalysed by GTP 3',8-cyclase: moaA (AB3X10_17095).
  (8S)-3',8-Cyclo-7,8-dihydroguanosine 5'-triphosphate => Precursor Z. (8S)-3',8-Cyclo-7,8-dihydroguanosine 5'-triphosphate + H2O <=> Precursor Z + Diphosphate (R11372, EC 4.6.1.17). Catalysed by cyclic pyranopterin monophosphate synthase: moaC (AB3X10_17085).
  Molybdopterin => Adenylated molybdopterin. ATP + Molybdopterin <=> Diphosphate + Adenylated molybdopterin (R09726, EC 2.7.7.75). Catalysed by molybdopterin adenylyltransferase: moaB (AB3X10_17855).
  7,8-Dihydroneopterin => 7,8-Dihydroxanthopterin. 7,8-Dihydroneopterin + Oxygen <=> 7,8-Dihydroxanthopterin + Formate + Glycolaldehyde (R11037, EC 1.13.11.81). Catalysed by 7,8-dihydroneopterin aldolase/epimerase/oxygenase: folB.
  7,8-Dihydroneopterin <=> 7,8-Dihydromonapterin (R11073, EC 5.1.99.8). Catalysed by 7,8-dihydroneopterin aldolase/epimerase/oxygenase: folB.
  Tetrahydrofolate <=> THF-L-glutamate. ATP + Tetrahydrofolate + L-Glutamate <=> ADP + Orthophosphate + THF-L-glutamate (R00942, EC 6.3.2.17). Catalysed by dihydrofolate synthase / folylpolyglutamate synthase: folC.
  Tetrahydrobiopterin => 4a-Hydroxytetrahydrobiopterin. L-Phenylalanine + Tetrahydrobiopterin + Oxygen <=> L-Tyrosine + 4a-Hydroxytetrahydrobiopterin (R07211, EC 1.14.16.1). Catalysed by phenylalanine-4-hydroxylase: phhA (AB3X10_00485).
  Molybdoenzyme molybdenum cofactor => Guanylyl molybdenum cofactor. Molybdoenzyme molybdenum cofactor + GTP <=> Guanylyl molybdenum cofactor + Diphosphate (R11581, EC 2.7.7.77). Catalysed by molybdenum cofactor guanylyltransferase: AB3X10_10720.
  THF-polyglutamate <=> THF-polyglutamate. ATP + THF-polyglutamate(n) + L-Glutamate <=> ADP + Orthophosphate + THF-polyglutamate(n+1) (R04241, EC 6.3.2.17). Catalysed by dihydrofolate synthase / folylpolyglutamate synthase: folC.

Modules complete in this genome
  PreQ1 biosynthesis, GTP => 7-Aminomethyl-7-deazaguanine (M00988)
